# PK14794.1 targets (part 1 of 4)

Organism: Cannabis sativa
Source: PlantRegMap
Method: promoter scan with the factor's binding motif, no further support

Genes with the motif in their promoter (10043):
PK08649.1_4 PK15274.1 PK22256.1_2 PK02497.2_2 PK25802.1 PK17905.1_2 PK00386.1 PK02677.2_61 PK02987.4_290 PK23578.1_3 PK03729.1_2 PK22235.1_2 PK18384.1_4 PK16971.1 PK17682.1 PK05871.1_5 PK17935.1 PK14933.1_2 PK10739.1_2 PK26757.1 PK10061.1_6 PK12461.1_3 PK10287.3 PK12814.1_5 PK00244.1_5
PK06558.1_3 PK08887.1_2 PK10089.1 PK03916.2_3 PK12274.1_3 PK12211.1 PK04367.1 PK28192.1_2 PK19550.1 PK06591.1 PK24039.1 PK07392.1 PK20415.1_2 PK29135.1_4 PK11027.1_2 PK01879.2 PK18827.1 PK24331.1_3 PK23346.1_2 PK22099.2 PK04016.4 PK24084.1 PK09368.1 PK21565.1_3 PK22749.1_2
PK26798.1_4 PK05293.1 PK04371.1_2 PK17136.2 PK10001.1 PK18447.1_2 PK14060.1_2 PK10167.1_3 PK25045.1 PK09685.1 PK15876.1 PK16708.1_3 PK16958.1_2 PK06205.1 PK11328.1 PK10955.1 PK04336.2_3 PK01981.1_3 PK03295.1_3 PK10948.2 PK11731.1 PK04039.3_2 PK27256.1_4 PK01335.1_3 PK17707.1_9
PK01197.1_5 PK07938.4 PK08996.1 PK07725.1_2 PK01167.2 PK06579.1 PK20687.1 PK14582.1 PK17296.1 PK06618.1_2 PK05709.1_2 PK02305.1 PK13692.1_2 PK09561.1 PK18027.1_4 PK27031.1_2 PK19206.1 PK03173.1_2 PK09156.1 PK04091.1_2 PK12207.1_2 PK07271.1_3 PK14558.1 PK05476.2_3 PK04847.1_3
PK26467.1 PK14297.1_2 PK28012.1 PK04153.2_2 PK14892.1 PK15323.1_3 PK06610.1_2 PK22653.1 PK21150.1_5 PK07502.1_2 PK23350.1_2 PK26848.1 PK03905.1_10 PK28767.1_5 PK02677.2_201 PK12599.1 PK02677.1_74 PK07969.1_2 PK25657.1 PK16223.1_3 PK20143.1 PK05094.4_4 PK19712.1 PK03108.2_2 PK15500.1
PK04604.1 PK01754.1 PK14820.1 PK19874.1 PK12206.1 PK02596.1 PK13035.2_2 PK11967.1 PK27070.1_22 PK21286.1 PK16435.1 PK10819.1_2 PK18738.1 PK07144.2 PK19218.1 PK08670.1 PK12922.1 PK09058.1_2 PK01159.1_4 PK10843.2 PK20650.1_3 PK02598.1_2 PK27454.1_3 PK22540.2_2 PK26796.1_2
PK27204.1 PK07692.1_5 PK00690.1_2 PK17546.1 PK00778.1 PK02347.1_3 PK28637.1_4 PK11895.3_3 PK21069.1 PK02530.1_3 PK21937.1 PK11829.1_2 PK02677.1_51 PK01491.2_2 PK03762.1_5 PK18977.1 PK05303.5 PK11558.2 PK09939.3_3 PK19768.1_3 PK08573.1_6 PK02189.1 PK09744.1_4 PK09194.1 PK06514.4
PK24647.1_3 PK06965.1_2 PK09653.5 PK12537.1 PK15227.1_9 PK17561.1_2 PK08107.3 PK26523.1_2 PK11668.1_2 PK17609.1 PK09834.1_2 PK21750.1_2 PK26583.1 PK04490.2 PK15654.1_2 PK03213.1 PK01023.14_85 PK26639.1_3 PK09857.1_19 PK26076.1 PK13105.1 PK11603.1_2 PK15821.1_2 PK10122.2_2 PK17536.1
PK05265.2 PK29222.1_4 PK14782.1_4 PK17379.1 PK28591.1 PK24943.1_2 PK06864.1 PK09098.1 PK03931.1 PK20770.2 PK12008.1 PK17804.1 PK07601.1_3 PK22286.2 PK01684.2 PK12328.1 PK21030.1 PK07765.1 PK04187.1 PK07568.1_3 PK12285.1_2 PK07891.1_2 PK25861.1_3 PK13696.1_2 PK24362.1
PK26238.1 PK08400.2 PK10620.19 PK15626.1_2 PK14219.1_2 PK12622.1 PK01042.1_3 PK22680.1_2 PK13988.1 PK02677.1_43 PK24392.1 PK15372.1_2 PK25456.1 PK15442.1 PK10113.1_3 PK06068.1_2 PK18930.1_2 PK02611.9_2 PK24597.1_2 PK18157.1 PK21310.1 PK02379.1 PK02105.1 PK25157.1_3 PK22109.1_4
PK21766.1 PK24091.1_2 PK01073.1 PK21674.1_4 PK22260.1_3 PK15137.2 PK06035.1_4 PK27848.1 PK03179.1_2 PK06209.1 PK29423.1_2 PK12552.3 PK03860.1_2 PK16457.1_9 PK04625.1 PK19164.2 PK00833.4 PK21410.1 PK09193.1 PK01970.1_46 PK29764.1 PK24637.1_2 PK11626.1_2 PK12820.1_4 PK18780.1_2
PK13414.3 PK08801.1_4 PK09927.1 PK07889.1 PK19210.1 PK09603.1_3 PK01656.1_3 PK06018.1 PK23963.5_2 PK04141.1 PK18424.1 PK25801.1 PK14972.1_2 PK06010.1_4 PK25539.1_2 PK15499.1_2 PK08187.1 PK01429.2 PK19289.1 PK01191.1 PK16897.14 PK27675.1 PK20390.1 PK21818.1_4 PK12383.1_2
PK03078.1 PK12854.2_4 PK14926.1 PK06731.1 PK03724.2 PK22615.1 PK25282.2 PK25030.1 PK04669.1 PK15092.1 PK28195.1_3 PK25499.1 PK26442.1 PK09035.1_3 PK15118.1 PK07460.1 PK17104.1_4 PK00994.1_3 PK24252.1_2 PK18754.2 PK29786.1 PK15368.1_2 PK24633.1 PK06962.1_2 PK00404.1_3
PK07240.1_2 PK02268.1 PK07996.1 PK13270.1_2 PK17730.1_2 PK28742.1 PK12791.2 PK22447.2 PK07213.1_3 PK13626.1_5 PK03246.3_2 PK16275.2 PK01202.1_2 PK21731.1 PK28880.1_3 PK27157.1_4 PK10257.1 PK25664.1 PK16448.2_4 PK10135.1_3 PK21511.1 PK10192.2 PK24511.1_3 PK11905.1_5 PK24985.1_5
PK14926.2_2 PK27946.1 PK07731.1_2 PK15518.1 PK13506.1_2 PK20778.1 PK26906.1 PK11959.1_2 PK29755.1 PK23886.1_2 PK05830.1_4 PK28235.1_2 PK26008.1 PK22542.1 PK29868.1 PK01092.1_2 PK02677.1_50 PK00864.2 PK05203.1 PK00484.1 PK27615.1_2 PK12762.1_5 PK16480.1_4 PK24210.1_2 PK07350.1_10
PK26770.1_3 PK19379.2 PK03643.2 PK02096.2 PK14506.1_3 PK00238.1_3 PK10330.1_2 PK13491.1_2 PK13497.1_3 PK26353.1 PK27662.3 PK10130.1_2 PK13070.1_3 PK01433.1 PK23738.1 PK03271.1_3 PK10778.2 PK15593.3 PK12503.1_4 PK20318.1_2 PK15026.1 PK16423.1_4 PK15822.1 PK21339.1 PK15250.2_2
PK12359.1_2 PK25200.1_3 PK07279.1 PK12020.1_2 PK04085.1 PK08756.1 PK27375.1 PK14320.1_2 PK12796.3 PK21180.1 PK25588.1 PK00327.1 PK29178.1_2 PK18403.2_2 PK10143.1 PK06915.1_2 PK10759.1 PK17598.1_2 PK03121.1_2 PK08498.1_2 PK08321.1_2 PK23508.1_2 PK08020.1 PK12819.1_3 PK17744.1_2
PK23163.1 PK01646.1 PK03679.1 PK02578.1_2 PK03616.1 PK00670.1 PK13139.1_4 PK06184.1 PK29327.1 PK14641.2 PK16822.1 PK20075.1 PK15077.1 PK03707.3 PK14591.1 PK27727.1_4 PK18615.1_2 PK05003.3 PK16428.1 PK28488.1 PK13705.1_2 PK13650.2_3 PK09158.1_2 PK11361.1 PK05944.1_2
PK02677.1_157 PK22218.1 PK11577.1_3 PK13434.1 PK07376.1 PK00511.1 PK01122.1_4 PK09620.1_3 PK10211.1 PK03347.1 PK00610.1_2 PK01130.4 PK14438.1_2 PK17042.1_4 PK18992.1 PK13864.2_3 PK16329.1_2 PK14375.1_2 PK19173.3_53 PK08016.2_2 PK01379.1 PK11452.2 PK27491.1_3 PK02987.4_119 PK24239.1_2
PK11601.1 PK28654.1_2 PK24979.1_4 PK19581.1_2 PK26296.1_2 PK07523.1 PK23448.2_2 PK12657.2_4 PK24018.1_2 PK15810.2 PK03809.1 PK20180.1 PK03403.1_4 PK02677.2_210 PK28630.1 PK26765.2_2 PK15324.1 PK20985.1 PK15880.1 PK01524.4_2 PK03367.1 PK19929.1_2 PK25448.1_2 PK15858.1 PK16717.1
PK11845.2_3 PK23073.2 PK02374.3_2 PK04082.1 PK05683.1_3 PK29547.1 PK06246.2_3 PK21216.1_2 PK07040.2_3 PK05121.1_5 PK10507.1 PK24757.1_2 PK09564.1 PK16496.2 PK12459.1_2 PK18109.2 PK03848.1 PK10265.1_3 PK06191.1 PK02953.1_2 PK13187.1 PK19145.2_14 PK04887.1 PK11898.1 PK25482.1
PK01711.1_2 PK28114.1 PK01122.2_2 PK13844.1_3 PK04964.2 PK19781.1_2 PK11739.1 PK22371.1_2 PK16870.1 PK26767.1 PK05413.2 PK01208.4_3 PK23609.1 PK26215.1 PK10205.1 PK10000.1_2 PK25274.1 PK07029.2 PK19015.1_3 PK02084.1 PK16899.2 PK09094.1 PK08791.1_2 PK18860.2_3 PK27727.1_3
PK13734.1_2 PK00091.4_2 PK21025.1_2 PK05499.1_2 PK04979.1 PK14283.1_3 PK14825.2 PK17814.1_3 PK04845.2 PK11976.1_4 PK18564.1 PK12225.1_4 PK19006.1 PK07398.1 PK12847.1 PK09069.1 PK00202.1 PK29377.1_2 PK25168.1_2 PK08182.2 PK10810.1_3 PK11208.1 PK02106.1_2 PK28659.1 PK24069.1_2
PK05487.1_2 PK00197.1 PK22219.1 PK24713.1 PK25011.1 PK19929.6_2 PK12427.1_6 PK22056.1_2 PK18194.2 PK25834.1_88 PK02988.2 PK28843.1_3 PK03905.1_6 PK01145.2_2 PK04336.3_2 PK12522.1 PK00133.1 PK21853.1 PK00138.2 PK21249.1_2 PK25426.1 PK24269.1 PK12723.1 PK12519.1 PK26257.1_2
PK22254.1 PK04266.1_2 PK12457.1_2 PK03943.1 PK06545.1 PK04731.1_3 PK10110.2 PK12595.1 PK06868.2_2 PK06746.1_2 PK02368.1_2 PK04829.1 PK17658.2 PK09001.1_4 PK27313.1 PK06178.1 PK27972.1_2 PK12980.1 PK18857.1_2 PK09281.1 PK15575.2_3 PK19008.1 PK03079.1 PK04941.1_3 PK19260.1
PK03378.1 PK22256.1 PK15047.1_2 PK07620.1 PK13985.2_2 PK05433.1_2 PK29014.1_2 PK09641.2 PK16106.1 PK09744.1_2 PK25737.1_3 PK03999.1 PK17707.1_37 PK26202.1 PK07571.1 PK20245.1 PK06151.1_2 PK05754.1 PK21564.1 PK07653.1 PK22508.1_2 PK01463.1_2 PK07991.1 PK22917.1 PK07601.1_2
PK16589.1 PK01194.2 PK10023.2_2 PK12112.1_2 PK16504.1 PK19703.1_2 PK17197.1_5 PK02094.1_2 PK17693.1_2 PK05839.1_3 PK07098.1_2 PK21748.1_5 PK13009.1 PK13740.1 PK09098.1_2 PK22037.1_2 PK22349.1_5 PK19857.1_3 PK22710.1 PK16448.1_3 PK08007.1 PK02023.1 PK00260.1_148 PK20032.1_2 PK28233.1
PK16060.2_2 PK03441.1_3 PK24144.1_4 PK00256.5_2 PK15752.1_3 PK10907.2 PK22063.1_2 PK23505.1_3 PK28336.1 PK07859.1 PK09188.1 PK03657.1_5 PK16754.1 PK29459.1_2 PK21436.1_4 PK15825.1 PK05071.1 PK14869.1 PK05003.1_3 PK07440.1_2 PK27194.1_4 PK03622.1_2 PK02078.1 PK06123.1_2 PK09939.1_2
PK05364.1_2 PK05414.1_2 PK24943.1 PK01081.1 PK11281.4 PK02212.1 PK12233.1 PK18367.1 PK14781.2 PK13350.2_4 PK15207.1_3 PK02987.4_267 PK02677.2_57 PK13632.6 PK18089.2 PK27580.1 PK18797.2_4 PK04056.1_2 PK17680.1 PK06910.1_2 PK12893.1_2 PK14277.1 PK04346.1 PK24585.1_3 PK12405.1_3
PK12694.1_4 PK26009.1 PK07706.3_3 PK13545.1_2 PK19703.1_5 PK18198.1_2 PK22998.1_3 PK23299.1_16 PK19145.1_13 PK10378.1 PK06143.1_3 PK16275.2_2 PK17625.1 PK07749.1 PK07091.1_2 PK22476.1 PK24383.1_2 PK17493.2_4 PK15758.1 PK14145.1 PK19267.1 PK03202.1 PK24339.1_2 PK18944.1 PK02987.4_305
PK25320.1 PK27858.1 PK19748.1 PK00312.2 PK18276.1 PK20632.1 PK09457.3 PK25209.1 PK09231.1 PK03024.3 PK06752.3_3 PK27304.1_6 PK25356.1 PK19603.1_3 PK14233.1_2 PK05388.1_2 PK23983.1_2 PK22884.1_4 PK00959.2 PK13646.1_3 PK07385.1 PK08221.1_4 PK10042.3_2 PK18403.1 PK15812.1_2
PK02677.1_85 PK03306.1_2 PK19725.1 PK11014.1_8 PK13913.1_2 PK28855.1 PK02585.2_2 PK03565.1 PK12869.1_2 PK11767.1 PK11980.1_19 PK24750.1_3 PK21378.1_3 PK26864.1_3 PK15744.1_3 PK18413.1 PK18885.1_5 PK18074.1 PK21643.1_3 PK10172.1 PK13548.2_3 PK07191.2 PK23021.1_4 PK11727.1 PK11281.1_5
PK02987.4_80 PK05507.1_4 PK27940.1 PK10613.1_2 PK01487.1_178 PK16201.1_5 PK07016.2_2 PK25167.1_2 PK29302.1_2 PK18100.1_4 PK10932.1 PK03568.2_2 PK01403.1 PK07463.1_2 PK11203.1 PK20362.1 PK22627.1 PK17282.4 PK23181.1 PK18892.1 PK17166.1 PK25394.1_3 PK22739.1_2 PK02065.1 PK25293.1_135
PK12905.1 PK07009.1 PK28589.1 PK10158.1_8 PK02649.1_2 PK00855.2_3 PK15809.1 PK03100.2_3 PK13452.1 PK19550.2 PK05840.1 PK09680.1 PK12461.1 PK08786.1_2 PK01818.1 PK22691.1 PK21441.1_2 PK22229.1_2 PK02677.1_55 PK05387.1 PK23594.1 PK00498.1_2 PK12292.1 PK12497.2 PK16726.1_3
PK00994.1_2 PK04538.1 PK10383.1_2 PK00108.2 PK02113.2 PK11720.1_2 PK09986.1_2 PK00053.1_3 PK00746.1 PK18081.1_2 PK04298.1 PK13035.3_4 PK02840.1 PK07660.2 PK25611.1 PK27574.1 PK23591.1 PK13770.1 PK22300.1_4 PK20770.1_2 PK12988.1_2 PK19382.2 PK14470.4 PK05267.1_2 PK23091.1_2
PK25931.1_4 PK06174.1_2 PK16768.1_2 PK05778.1 PK09291.2 PK27675.1_2 PK05400.7 PK08911.2 PK19722.1 PK25983.1_2 PK18372.1 PK23779.1_5 PK14828.1 PK09244.1 PK06604.1 PK05094.3_6 PK22585.1 PK08542.1 PK24339.1 PK09611.1_2 PK03886.1_2 PK29074.1 PK02573.1 PK18302.1 PK09090.1
PK05843.4_3 PK01468.2 PK15491.2_5 PK12254.1_3 PK12580.1_3 PK14151.1 PK14294.1_3 PK22748.1 PK05512.1_2 PK09639.4 PK08252.1_4 PK13728.2 PK19674.10 PK08781.2_2 PK03821.1 PK00407.1_2 PK14424.1 PK03058.1_10 PK19540.1 PK22009.1_4 PK03961.1_2 PK06778.1 PK00118.1_2 PK05148.2_2 PK01755.2
PK18464.1 PK09030.1 PK12834.1_7 PK26313.1 PK05158.1_8 PK21952.1_22 PK23907.1 PK22657.2 PK19367.2 PK28847.1 PK19721.1_4 PK24875.1 PK24398.1 PK16741.1 PK25045.1_2 PK11763.1_2 PK18492.1 PK12923.1 PK24070.1 PK18785.1_4 PK01821.1_4 PK01183.1_2 PK03921.1 PK05260.1_2 PK00838.1
PK24101.1_2 PK13538.1 PK17502.2_2 PK05677.2 PK25832.1_3 PK08011.1 PK01752.2_3 PK06228.1 PK08880.2_3 PK01908.1 PK06023.1 PK00312.1_2 PK12606.2_3 PK17299.1 PK21469.1 PK23300.1_4 PK22414.1 PK00260.1_128 PK00260.1_179 PK14625.1 PK18195.1 PK13442.1_2 PK02276.1 PK24275.1_2 PK14798.1
PK15826.1_2 PK10608.1_3 PK19496.1_3 PK16489.1 PK11691.1_3 PK03476.1_3 PK19277.1 PK11992.2_2 PK20551.1 PK14872.1_2 PK20322.1 PK22278.1_2 PK08458.1 PK15703.1_2 PK04689.1 PK10455.1_4 PK21505.1_3 PK00091.3_2 PK07509.1_2 PK28122.1_4 PK00313.1 PK10147.1 PK00833.3_3 PK10916.1_2 PK05171.1_2
PK11913.1 PK02295.1 PK27923.1_2 PK10899.1 PK19360.1 PK02517.1 PK15571.1 PK17016.1_3 PK14773.1_3 PK04919.2 PK15039.1_3 PK10013.1 PK00588.1_3 PK09214.1_2 PK24979.2 PK07458.1_2 PK06929.1_2 PK12522.1_2 PK04641.1 PK06950.1_2 PK12374.3_2 PK02987.4_67 PK14283.2_4 PK04292.1 PK10244.1
PK04246.2 PK29126.1 PK02722.1 PK01786.2 PK13109.1 PK18243.1 PK11833.1 PK20698.1_3 PK24887.2 PK20752.1_2 PK10676.2_4 PK01491.4_2 PK20323.1_2 PK12580.2_2 PK25006.1 PK10916.1 PK11813.1_2 PK17467.1_2 PK05816.1_2 PK15604.1_2 PK16257.1_2 PK26617.1_3 PK27110.1 PK09456.1_2 PK03294.1
PK20459.1 PK06482.1_2 PK27070.1_499 PK01023.11_4 PK19251.1_2 PK21338.1 PK25491.1_6 PK10983.30 PK03154.1 PK00073.1 PK27986.1_3 PK03107.6_2 PK02599.2_2 PK26331.1 PK04326.3 PK17788.1 PK18348.1_2 PK16530.2 PK15892.1_3 PK04441.1_2 PK02677.2_49 PK09547.2_2 PK04481.1_5 PK24582.1 PK19735.1_2
PK04356.2 PK22806.1 PK05339.1_2 PK05075.1_3 PK12615.1 PK22641.1_2 PK21444.1 PK00103.1_3 PK22173.1 PK09011.1_2 PK15981.1_4 PK28878.1 PK02774.1_4 PK18670.1 PK07231.1 PK14330.1_2 PK22607.1 PK19255.2_2 PK08373.1_2 PK22177.1 PK06569.1_3 PK04256.1_2 PK09979.2_2 PK10073.5_3 PK14066.1
PK12740.1_3 PK13346.1_3 PK00834.1_5 PK05472.1_4 PK24488.1 PK10018.1 PK03018.1 PK21353.1 PK00029.1 PK08732.1 PK16925.1_3 PK13136.1 PK13608.1_4 PK01616.2_2 PK25293.1_31 PK16340.1 PK11496.2 PK02640.4_2 PK27428.1 PK20378.1_2 PK03185.1_5 PK15543.1 PK24097.1_3 PK04979.1_3 PK05492.1
PK02837.1_3 PK12546.2 PK08202.2_2 PK01348.1 PK06565.1_2 PK15884.1_2 PK10562.1_2 PK19012.4_2 PK15805.1_5 PK18054.1 PK29158.1_2 PK13906.1 PK17351.1 PK13740.1_2 PK02996.1_2 PK15017.5 PK15023.1 PK11054.1_5 PK23597.1_3 PK27850.1 PK05487.1 PK28553.1_5 PK25500.1 PK14922.1_2 PK29704.1
PK26758.1 PK16250.1 PK10598.2 PK08355.1 PK09744.1_3 PK10667.1 PK07267.2 PK17973.1_2 PK08793.1 PK08632.1 PK21404.1 PK05542.1_3 PK13862.1_2 PK29434.1_3 PK19092.1_2 PK18671.1_3 PK14672.1_2 PK00305.3 PK12011.2 PK01763.1_2 PK20737.1 PK05616.1_2 PK04575.1_4 PK00037.3 PK08702.2_4
PK08614.1_2 PK20037.1_3 PK06153.2 PK05364.3 PK07023.2 PK19079.1 PK23333.1 PK06108.1_2 PK07290.3 PK09491.1_2 PK02677.1_86 PK22527.1 PK04352.1_2 PK16897.5_2 PK11718.1 PK07214.1 PK12111.1 PK04550.1 PK05693.1 PK00614.1 PK09434.1_3 PK08654.1_4 PK10788.1_3 PK06622.1_5 PK24950.1
PK13012.1 PK09057.1_3 PK18152.2 PK05574.2 PK11610.2 PK13102.1 PK20406.1 PK14297.1_3 PK27335.1 PK13530.1_3 PK14833.1_2 PK16421.5_2 PK00134.3 PK02987.4_287 PK05944.1 PK17507.3_2 PK00249.1 PK20617.1 PK10192.1_4 PK26269.1 PK01239.1_3 PK04834.1 PK06926.3_2 PK14769.1_2 PK23748.1_2
PK12226.1 PK26171.2 PK19280.1 PK06568.1_7 PK16925.1_4 PK00305.1_2 PK03568.6 PK24420.1 PK10410.1_2 PK11991.1 PK13263.1_3 PK00454.1 PK20459.1_2 PK09761.1_5 PK12389.1_3 PK02551.2 PK28483.1_2 PK02091.1 PK19603.1_4 PK13407.1 PK09195.1 PK27070.1_563 PK03347.3 PK17707.2_48 PK05265.1_2
PK11801.3_5 PK02372.4_2 PK28108.1 PK04961.1_2 PK02677.1_2 PK04144.1 PK03764.1 PK22610.1_4 PK07353.2_3 PK14097.1 PK23503.1_3 PK19015.1_2 PK25805.1 PK09504.1_2 PK10971.1 PK04001.1_3 PK17853.1 PK27195.2 PK00999.1 PK10158.3_2 PK24148.1 PK04910.3_2 PK22286.1_2 PK22264.1 PK18734.1_2
PK20511.1 PK03200.1_5 PK25565.1_4 PK19837.1 PK00322.1 PK02341.2 PK19314.1 PK10042.2 PK26996.1 PK23060.1 PK23714.1 PK03239.1_3 PK11480.3_3 PK27160.1_2 PK09184.1 PK28257.1 PK27141.1_3 PK02092.3_2 PK04458.1 PK00968.1_2 PK15169.1 PK17523.1 PK28327.1_2 PK22632.1 PK10935.1
PK24423.1_2 PK12968.2 PK03978.2 PK18255.2 PK20118.1_2 PK02315.1_3 PK18468.1_2 PK01380.2 PK05954.1_3 PK25812.1 PK03851.4_2 PK25910.1_3 PK10154.1_2 PK24331.1 PK00222.1 PK11369.1 PK13280.18 PK24928.1_2 PK09875.2 PK14233.1 PK15329.1 PK10186.1_5 PK13064.2_2 PK11590.3 PK15600.1_2
PK23583.1 PK01323.1_2 PK22056.1_6 PK12048.2_5 PK10983.5_24 PK13439.1_2 PK12255.4_2 PK09761.1 PK24053.1 PK28867.1_2 PK13906.1_2 PK19237.1 PK25149.1_4 PK29519.1_2 PK20418.1 PK06582.1 PK01146.2_3 PK09892.1 PK02677.2_56 PK13490.2_3 PK22277.1_2 PK28848.1 PK06224.1_3 PK10785.1 PK00535.1
PK12326.4 PK16182.1_2 PK16690.1_2 PK25678.1 PK18768.1 PK22059.1 PK18200.3 PK08910.1_2 PK14294.1_2 PK22634.1_2 PK07490.1 PK02672.1_3 PK00520.1_2 PK23208.1 PK20215.1 PK14473.3 PK29845.1_2 PK15462.2_2 PK06532.1_4 PK26600.1 PK01487.1_369 PK09446.2 PK09001.1_3 PK22480.1_4 PK09525.1_2
PK09952.5 PK20964.1 PK01630.1 PK03852.1 PK10948.1_3 PK11795.1 PK20323.1 PK10552.4 PK12255.1_2 PK12214.1 PK26885.1_3 PK06445.1_3 PK07189.1_9 PK28350.1 PK06806.1_3 PK08188.1_5 PK01560.8 PK03795.1 PK01607.1_2 PK13065.1 PK09983.1 PK17306.1 PK22957.1_2 PK13810.1_3 PK24257.1
PK15028.1 PK12629.1 PK29158.1_3 PK05022.2 PK02677.2_55 PK01122.1_2 PK23986.1 PK02684.3 PK02013.1 PK14684.4_2 PK23644.1_2 PK07993.1_4 PK12772.1_3 PK19405.1_2 PK00460.1 PK24007.1_3 PK00216.3 PK08299.1 PK24018.1 PK17592.1_2 PK23271.1 PK17338.1 PK10832.2 PK06124.1 PK18596.1
PK22260.1_4 PK11841.1 PK06025.3 PK21884.1_4 PK07440.1 PK18594.1 PK02241.1_3 PK24157.2_2 PK02165.2 PK04381.2 PK23513.2 PK28438.1 PK12528.1 PK04218.2 PK24219.1_2 PK11058.2 PK08136.1 PK27856.1 PK04832.1 PK17746.1_4 PK09237.1 PK13793.3_2 PK02677.2_9 PK03224.1_4 PK14534.3_2
PK17262.1 PK24214.1_2 PK13136.6 PK06694.1_3 PK17369.1_31 PK03666.2_2 PK02594.2 PK25028.1 PK11626.1_3 PK01605.3 PK04833.1 PK25163.1_5 PK18441.1_3 PK27986.1 PK26377.1_2 PK18007.1 PK07803.1 PK15642.1_5 PK15978.1_8 PK20426.1 PK27070.1_383 PK20079.2 PK05502.1 PK03467.1_2 PK01329.1_3
PK11310.1_2 PK12144.1_3 PK22445.1 PK24096.1 PK06030.3 PK13707.1 PK02347.1_2 PK24323.1_8 PK22650.2 PK21173.1 PK15058.1_2 PK02234.2_2 PK10502.1 PK29222.1_3 PK19154.2_2 PK09861.1_10 PK06680.1 PK27213.1 PK05149.1 PK00855.1_3 PK10264.1_2 PK20750.1 PK18044.1 PK20102.1 PK13820.1_6
PK11176.1_2 PK15637.1 PK27188.1 PK24802.1_2 PK15462.2 PK28689.1_2 PK01713.1 PK11208.1_2 PK03666.3 PK10661.1_2 PK29662.1_2 PK00094.1_3 PK24040.1 PK13177.1_2 PK12274.1_2 PK07293.1 PK09170.1 PK06488.1 PK16094.1 PK12736.1 PK13501.1 PK04637.2_2 PK09540.1 PK09093.2_3 PK15161.1
PK21224.1 PK02230.1 PK26492.1 PK11437.2 PK24608.2_2 PK03347.3_2 PK19078.1 PK08494.1 PK02933.1 PK14212.1 PK10172.2 PK08276.1 PK24434.1_2 PK01594.1 PK23382.1 PK18073.2_2 PK04578.1 PK04485.1 PK00011.2_5 PK13876.1_2 PK18859.3 PK11590.2_2 PK01360.2 PK20247.1_4 PK00405.1_3
PK10701.1_3 PK09942.2 PK08731.1 PK15651.1 PK11724.1_3 PK02354.2 PK04189.1_2 PK05938.1 PK05752.1_3 PK12772.4 PK00189.1_3 PK11133.1 PK11407.1_2 PK19581.1_3 PK26020.1_2 PK22938.1 PK24691.1_2 PK13351.1_2 PK06986.2 PK17670.1 PK27977.1_3 PK02677.2_235 PK14753.1 PK12636.1 PK10251.1_6
PK17810.1_3 PK26316.1_2 PK19641.1 PK11731.1_2 PK13704.1_2 PK19970.1_2 PK15705.1 PK17331.1 PK10006.1_2 PK20027.1 PK09586.1_3 PK25404.1 PK06927.1 PK15752.1_2 PK05352.1_2 PK08753.1_2 PK13470.1 PK25931.1_2 PK14285.2 PK02514.1_3 PK18547.2_2 PK23208.1_3 PK24175.1 PK10061.1_8 PK03762.1_7
PK05646.3 PK21578.2 PK17274.1_3 PK08328.1 PK29445.1_2 PK14846.1 PK14195.2_2 PK11300.1_2 PK11966.1 PK17604.1 PK12954.1_2 PK19359.1_2 PK02510.13 PK11014.1_4 PK10369.1 PK08492.1 PK16594.1_2 PK21980.1 PK23258.1_5 PK02351.1_3 PK27070.1_467 PK03105.1_3 PK19757.1_2 PK13038.1_2 PK09194.1_2
PK10304.1_2 PK06367.1 PK00720.2 PK07486.1 PK17976.1 PK24000.1_3 PK02710.2_4 PK05367.1_2 PK03511.1_2 PK10614.1 PK18393.1 PK17264.1_2 PK16832.1_2 PK03479.1 PK02631.1 PK03648.2_2 PK21098.1_4 PK22960.1_28 PK08573.2_2 PK13124.1 PK07412.1_2 PK10363.2 PK26280.1 PK06261.1_3 PK03905.1
PK18907.1_2 PK17611.1 PK15244.1 PK11598.1 PK01763.1_3 PK17707.1_17 PK01916.1_2 PK02031.3 PK01883.1 PK04039.1_4 PK28619.1_3 PK13603.1_2 PK15834.1_3 PK06425.1_5 PK00202.7_2 PK04237.2 PK01031.1_2 PK25877.1_3 PK06345.1 PK09520.1_3 PK28435.1 PK12864.1 PK10620.5 PK09326.3_2 PK03527.1_4
PK11402.1_2 PK23803.1_2 PK22260.1_2 PK10102.1 PK05376.1 PK01487.1_462 PK13925.2 PK16897.2_2 PK15842.1 PK12466.1 PK15064.1_2 PK15607.3_2 PK17047.1 PK01377.1_2 PK03954.1_2 PK11018.1_14 PK06549.1 PK25360.1_3 PK06086.1_2 PK06861.2 PK08912.1_2 PK12639.1_2 PK13864.1_2 PK21432.1 PK01073.3
PK14117.1_2 PK23644.1 PK07643.1_2 PK15602.1 PK00263.1_2 PK23257.1_3 PK03321.1 PK06225.2 PK01441.1 PK11938.1_2 PK11777.1 PK18018.2_4 PK10304.1 PK17077.1_3 PK21459.1 PK12707.4 PK01289.1 PK12327.2 PK20923.2 PK16787.1 PK06693.3 PK25788.1 PK02401.1_3 PK09251.1_3 PK14049.1_2
PK15629.3_3 PK07825.1 PK09269.2 PK04020.3 PK04873.1 PK16436.1 PK25094.1 PK16052.1_2 PK15978.2_2 PK06932.1 PK11304.1 PK00454.2 PK24743.1 PK25769.1 PK28753.1 PK04642.1_3 PK22022.1_2 PK17990.1 PK01781.1_2 PK18660.1 PK19864.1_2 PK23750.1_2 PK08081.1_2 PK09040.4 PK04256.2_2
PK23767.1 PK11604.1_14 PK05627.1 PK11444.1_3 PK04708.1_2 PK14278.9 PK16313.1 PK04325.1_2 PK26001.1 PK26679.1 PK17889.1_3 PK08796.1 PK19289.2_2 PK07354.2 PK20836.1 PK21217.1_3 PK13850.2_4 PK12763.1 PK02730.1 PK06942.1 PK22391.2 PK14673.1_3 PK06514.3_4 PK21850.1 PK17912.2_2
PK07025.2_3 PK15961.1 PK00394.1_2 PK21958.1 PK16772.14 PK25871.1 PK20040.1_4 PK25893.1 PK00454.1_2 PK21108.1 PK10775.1_3 PK06673.1 PK28399.1 PK12409.1_2 PK23613.1 PK24726.1 PK15217.1 PK27020.1 PK02250.1_2 PK26274.1_2 PK26226.1 PK19740.1_2 PK06209.3 PK29734.1 PK00312.2_2
PK19428.1_2 PK15575.1 PK18492.1_2 PK26343.1_2 PK26203.1 PK03644.1_2 PK27108.1_5 PK26727.1 PK00653.1 PK26910.1 PK02987.2_74 PK25914.1_3 PK14506.1_7 PK28619.1_4 PK19634.1_2 PK05294.2_3 PK06448.1 PK06342.4 PK14769.1 PK21166.1_2 PK25131.1 PK01433.1_2 PK10901.1_2 PK13506.1 PK29841.1
PK11483.1_3 PK00102.2 PK25120.1 PK14860.1 PK24743.1_3 PK10246.1_3 PK29518.3 PK26345.1_2 PK18665.1_2 PK13035.2 PK08434.1 PK10351.1_3 PK21168.1 PK17888.2 PK12094.2 PK07072.1 PK17502.3_2 PK29226.1_5 PK22558.1 PK05297.2 PK23963.5 PK10439.2 PK14282.2_3 PK20612.1_3 PK27491.1
PK03265.1 PK09250.2 PK07892.1 PK00912.1_2 PK12436.1 PK12305.1_2 PK05230.1_2 PK01023.3_4 PK03492.2_2 PK19349.1 PK14901.1 PK17727.1 PK29711.1_2 PK08689.2 PK26522.1_3 PK07258.1 PK00134.1_3 PK22669.1 PK11056.1 PK24197.1_3 PK17973.1_3 PK02578.1 PK04004.1_2 PK01979.1 PK13831.1_2
PK07967.1 PK19985.1_9 PK05176.1_2 PK13725.1_2 PK08837.2 PK17542.1_4 PK09031.1 PK27313.1_2 PK27070.1_148 PK08708.1 PK17169.2 PK25610.1 PK05538.1 PK00261.3 PK02036.1 PK23276.1 PK08823.2 PK09972.1 PK22156.1 PK02133.6 PK00305.2_2 PK02498.1 PK27326.1_2 PK08954.1_2 PK08900.1_3
PK00102.1 PK11980.1_12 PK00861.2 PK08710.1 PK24154.1_2 PK11887.1 PK11895.3_2 PK06239.1 PK13196.1_3 PK12615.1_2 PK02648.2 PK21982.2 PK28069.1_3 PK01944.1 PK23658.2_2 PK15384.1 PK28790.1_2 PK06499.2_3 PK23619.1_2 PK25326.1 PK27202.1 PK24772.1 PK29572.1 PK01023.14_114 PK11409.1
PK19642.2 PK21534.1_2 PK03387.1 PK06499.5 PK24591.1_6 PK06993.1_2 PK23380.1 PK18778.2 PK07239.1_2 PK19851.1_2 PK29082.1 PK00220.1 PK03796.2_3 PK20080.1_2 PK03735.2 PK10498.1_3 PK07649.1_2 PK17483.1 PK05750.1 PK12048.2 PK19362.1 PK11727.1_2 PK23881.1_3 PK04023.1_2 PK19634.1
PK00352.2 PK03106.1 PK00674.1 PK14470.3_2 PK19008.1_3 PK28212.1 PK01390.1_16 PK13047.1_2 PK24607.1 PK06360.1 PK23786.1 PK27632.1_2 PK19900.1_3 PK28045.1_4 PK05588.3 PK19229.1_4 PK16235.1 PK06746.1 PK25472.1 PK09202.1_5 PK16783.1_2 PK14634.1 PK00585.1_2 PK01433.2_2 PK08823.2_2
PK19367.1 PK06610.3 PK18398.1_2 PK11431.1_2 PK02987.4_120 PK05080.1_2 PK05275.1 PK01639.2 PK29045.1 PK24724.1_2 PK02102.1_2 PK17707.1_12 PK28843.1_2 PK03978.1_5 PK17026.2 PK12344.1 PK25482.1_3 PK26094.1_4 PK26920.1 PK01850.3_2 PK29029.1 PK21286.1_2 PK14390.1_6 PK09214.1_3 PK06779.5
PK02987.2_47 PK13177.2 PK10032.1_7 PK21846.1 PK04025.1_4 PK28570.1 PK00173.13_2 PK12725.1_2 PK17316.1 PK15120.1_3 PK27119.1_3 PK17708.1_2 PK24435.1_2 PK23023.1_2 PK14643.1 PK14926.2 PK11967.1_2 PK09101.1 PK05572.5 PK16985.1_4 PK06213.1_3 PK25030.2 PK00205.1 PK08144.3 PK14566.3
PK22275.1 PK27070.1_458 PK11746.1_2 PK01898.1 PK15136.1_2 PK11087.1 PK28331.1_6 PK03457.1 PK06622.2 PK08508.2 PK17369.6_2 PK16299.1_347 PK17899.1_3 PK24112.1_3 PK20261.1 PK29379.1_2 PK00222.1_2 PK05559.1_7 PK01382.1 PK12070.1 PK16174.1 PK15886.1 PK06869.1 PK25938.1_3 PK27070.1_380
PK15065.1 PK21048.1 PK04025.2_2 PK23442.1 PK13612.1 PK05307.1_3 PK01061.2_2 PK12471.1_2 PK00855.1 PK01906.3 PK20903.2_2 PK03331.1 PK20799.1_2 PK12152.1 PK17727.1_2 PK25979.1 PK06025.2 PK16250.3_8 PK12993.1 PK17116.1_2 PK13006.1 PK18952.1 PK21952.1_11 PK25752.1 PK18103.1
PK15667.1 PK21517.1 PK06193.1_3 PK13567.1 PK09477.1_3 PK18353.1 PK09727.1_2 PK21245.1_2 PK23863.1_2 PK15480.1_3 PK21032.1_2 PK07436.1 PK29532.1_4 PK14641.1_5 PK21292.1_5 PK26612.1 PK23355.1 PK24541.1 PK06536.1_20 PK19125.1_2 PK08071.1 PK11846.1_2 PK12904.1 PK18701.1_2 PK05010.1
PK06587.1 PK11075.1 PK08674.1_2 PK15929.1_2 PK08552.2 PK17954.1_2 PK09937.1 PK17457.1 PK15874.1_5 PK18360.2 PK02487.1_4 PK19431.1 PK02031.4_2 PK04381.2_4 PK07894.1_2 PK18424.3_7 PK20738.1 PK13268.4 PK21644.1 PK02364.2_2 PK01298.5_2 PK21521.1_2 PK16276.1_3 PK10532.1 PK16703.1
PK04314.2_3 PK18399.1_3 PK06773.1 PK13007.1 PK17707.1_7 PK07505.1 PK00333.1 PK28232.1 PK07120.1_6 PK08686.1 PK16897.2_3 PK20717.2_2 PK14293.1_2 PK11955.1 PK11532.1_2 PK15334.2 PK00594.1 PK06108.1_3 PK20483.1_2 PK27197.1 PK24776.1_4 PK18595.1 PK07660.1 PK03827.1_3 PK13621.1
PK00838.1_6 PK15880.1_2 PK20051.1 PK16065.1_2 PK18507.1_2 PK08638.1 PK17214.2 PK00657.1 PK21289.1 PK20173.4 PK11786.1 PK14488.1 PK14605.1 PK07936.1_3 PK23148.1 PK17513.1 PK16767.1 PK17507.1 PK09875.3 PK15961.1_2 PK04876.2 PK20253.1 PK10719.1 PK02677.2_62 PK11238.2
PK06618.1_3 PK26885.2_3 PK10073.10 PK13035.3_3 PK05123.1_4 PK07597.2 PK01061.2 PK21897.1 PK05207.3 PK14380.1_4 PK25906.2 PK12071.1_3 PK09155.1_2 PK01509.1 PK04859.2_2 PK05072.1_2 PK27346.1_3 PK16512.1_2 PK20259.1 PK00103.2_2 PK11014.1_6 PK23144.1 PK05246.2 PK02381.1_5 PK24008.1_2
PK01800.1 PK06242.1 PK15944.1 PK20348.1_3 PK09596.2 PK27196.1_3 PK09199.1 PK17978.1 PK03372.3 PK18267.1 PK14823.1_4 PK18795.1 PK16090.1_2 PK24724.1_3 PK23282.1 PK03336.1 PK19727.1 PK19874.1_3 PK13119.1 PK08399.2 PK10246.1_5 PK24505.1 PK14307.1 PK06718.1_2 PK03082.2
PK20691.1_2 PK12618.3_4 PK18190.1_2 PK23513.2_2 PK14273.1 PK24058.1 PK18935.1 PK26864.1 PK21899.1_2 PK12383.1_3 PK05129.1 PK08825.1 PK21532.1_2 PK07214.1_2 PK28122.1_2 PK15839.1_3 PK10841.1 PK26948.1 PK06248.1_5 PK00536.1 PK04083.2 PK02437.1 PK21667.1 PK17493.1_3 PK04302.1
PK13615.1 PK00663.1_4 PK00805.3 PK02901.1_3 PK00094.2 PK05864.1 PK22540.2 PK03568.1 PK23194.1 PK10948.2_2 PK02677.2_36 PK00543.1_2 PK03168.2_6 PK13665.1 PK13369.2_2 PK28988.1 PK18384.1_2 PK03314.1 PK05296.1_3 PK20680.1_2 PK26645.1 PK14131.1 PK17836.1 PK08083.2_2 PK18136.1
PK25141.1_2 PK04617.1_4 PK01970.1_28 PK11801.5 PK17204.1_2 PK00850.1_4 PK18878.1_5 PK02461.1 PK06367.1_2 PK17369.3_3 PK18635.3 PK13753.1_2 PK26116.1 PK07940.1_2 PK06532.2_3 PK06436.1_3 PK06610.2_2 PK04019.2 PK06350.1_4 PK25383.1 PK18791.1 PK06355.1_2 PK24131.1 PK13746.1 PK09327.1_2
PK08188.1_3 PK02960.1_3 PK01924.1_2 PK12628.2 PK25486.1 PK09685.1_2 PK12528.1_2 PK16897.3_2 PK07213.2_2 PK04876.2_2 PK04481.1_7 PK24107.2 PK17299.1_5 PK15535.1_3 PK05678.1_3 PK17577.1 PK09703.1_2 PK07457.1 PK00833.1_4 PK00509.1 PK17112.1_4 PK03805.1_3 PK02942.1 PK12300.1 PK12107.1_2
PK17839.1_2 PK11717.1_3 PK02987.2_251 PK01325.2 PK22736.1_3 PK17125.1_2 PK19412.1 PK23423.1 PK15964.1_2 PK02932.1_8 PK28293.1_2 PK08399.1_2 PK12796.3_2 PK17288.1 PK28759.1_5 PK17524.1_2 PK24970.1_2 PK02923.1 PK29814.1 PK12686.1 PK24112.1 PK16175.1_5 PK17679.1 PK21217.1 PK17766.1
PK02446.1 PK26812.1_2 PK02987.4_228 PK10775.1_4 PK04985.1_2 PK14549.1 PK23862.1_2 PK07329.1 PK09464.1_2 PK02987.2_103 PK00260.1_117 PK22947.1 PK16397.2 PK21793.2 PK22405.1 PK13595.1 PK02401.2 PK00256.4 PK27007.1 PK12326.7 PK09611.1 PK24550.1_2 PK14897.1 PK06301.1_3 PK03558.1_2
PK19404.1 PK20717.6_3 PK11991.2 PK09184.1_2 PK12853.1_3 PK18403.2 PK19478.1_3 PK28204.1 PK25449.1_3 PK26338.3 PK24095.1 PK26734.1 PK16351.1_2 PK03081.2 PK15278.1 PK22147.1 PK20695.1 PK10092.1 PK11776.1_2 PK25108.1 PK21508.1 PK20103.1 PK23194.1_2 PK00084.2 PK17507.5_2
PK06087.3 PK13634.2 PK01730.1_2 PK10103.3_2 PK19512.1_2 PK22391.2_2 PK26673.1 PK18836.1 PK00919.1 PK02233.1_2 PK17609.1_3 PK20959.1 PK06713.1 PK18691.1 PK02787.1_7 PK28316.1_2 PK22857.1 PK24708.1 PK03246.1_3 PK23654.1_2 PK16320.1 PK26676.2 PK29518.4_3 PK07871.1 PK22017.1
PK13561.2 PK20044.1_4 PK18424.1_3 PK23119.1_3 PK02640.5 PK08773.1 PK14576.1 PK06267.1 PK05673.1 PK20407.1_2 PK20185.1_2 PK12893.1 PK22947.1_2 PK05804.1 PK01696.2 PK09585.1_8 PK22818.1_3 PK23995.2 PK13064.3_3 PK07279.1_4 PK04885.1 PK06693.2_3 PK08728.1 PK01909.5 PK24263.1_3
PK03668.1_3 PK01153.2_2 PK08842.2 PK09312.1 PK07916.1 PK16508.1 PK26673.1_2 PK26857.1 PK02109.2 PK00260.1_87 PK18119.1 PK05665.1_2 PK05770.2 PK11105.2 PK17863.1_2 PK04939.1_2 PK00940.2 PK27459.1_2 PK03987.1_2 PK06077.1_3 PK13584.1_2 PK27298.1 PK03999.1_2 PK06474.1 PK02088.1_2
PK12772.3 PK26956.1_2 PK18109.1_3 PK10682.1_7 PK14166.1 PK20418.1_2 PK27628.1 PK25191.2 PK17260.2_2 PK28191.1_2 PK21509.1 PK22325.1 PK24556.1 PK29606.1 PK28928.1_2 PK02677.2_92 PK10882.1 PK16644.1 PK29040.1 PK14827.1 PK14270.1_2 PK13303.2 PK01491.4 PK20634.1 PK01261.1_2
PK08784.1 PK24708.1_2 PK29158.1_5 PK04104.1 PK04257.1 PK13561.2_2 PK22828.1_2 PK20029.1_2 PK10631.1 PK25223.1 PK09887.1 PK07168.1 PK07740.1_4 PK17524.1_3 PK09467.2_3 PK21963.1 PK00049.1 PK21420.1_2 PK27063.1 PK06693.1_3 PK18795.1_2 PK03408.1 PK08817.1 PK06165.1 PK17780.1
